GDP-alpha-D-mannose biosynthesis in Aspergillus minisclerotigenes

Class: Nucleotide-sugar biosynthesis. Proteins placed by automatic annotation (unreviewed entries).

Sub-pathway: alpha-D-mannose 1-phosphate from D-fructose 6-phosphate
Step 1 of 2: mannose-6-phosphate isomerase (EC 5.3.1.8). Genes: BDV30DRAFT_236385 (A0A5N6JCT8), BDV30DRAFT_233881 (A0A5N6JHQ4), BDV30DRAFT_201642 (A0A5N6JM83)
  D-mannose 6-phosphate = D-fructose 6-phosphate [RHEA:12356]
Step 2 of 2: phosphomannomutase (EC 5.4.2.8). Genes: BDV30DRAFT_251296 (A0A5N6IUM7)
  alpha-D-mannose 1-phosphate = D-mannose 6-phosphate [RHEA:11140]

Sub-pathway: GDP-alpha-D-mannose from alpha-D-mannose 1-phosphate (GTP route)
Step 1 of 1: mannose-1-phosphate guanylyltransferase (EC 2.7.7.13). Genes: BDV30DRAFT_13986 (A0A5N6IQ07)
  alpha-D-mannose 1-phosphate + GTP + H(+) = GDP-alpha-D-mannose + diphosphate [RHEA:15229]
